One subsystem of EMBL GEMs Mycobacterium sinense E1572, a genome-scale metabolic model of Mycobacterium sinense E1572: 11 reactions and 12 genes.
The model file names no subsystems; reactions are grouped by the subsystem or pathway that their identifiers have in BiGG, VMH, KEGG or MetaCyc, so a group may be only a fragment of its pathway.

1. Allantoate amidinohydrolase  reversible, EC 3.5.3.4
   Allantoate + H2O ⇌ (-)-Ureidoglycolate + Urea  (cytosol)

2. Phosphoribosylpyrophosphate synthetase, EC 2.7.6.1
   ATP + Alpha-D-Ribose 5-phosphate ⇌ AMP + H+ + 5-Phospho-alpha-D-ribose 1-diphosphate  (cytosol)
   Genes: WP_064920093.1

3. ATP phosphoribosyltransferase, EC 2.4.2.17
   ATP + 5-Phospho-alpha-D-ribose 1-diphosphate → Diphosphate + 1-(5-Phosphoribosyl)-ATP  (cytosol)
   Genes: WP_064922407.1

4. Phosphoribosyl-ATP pyrophosphatase, EC 3.6.1.31
   H2O + 1-(5-Phosphoribosyl)-ATP → H+ + Diphosphate + 1-(5-Phosphoribosyl)-AMP  (cytosol)
   Genes: WP_064922406.1

5. Phosphoribosyl-AMP cyclohydrolase, EC 3.5.4.19
   H2O + 1-(5-Phosphoribosyl)-AMP → 1-(5-Phosphoribosyl)-5-[(5-phosphoribosylamino)methylideneamino]imidazole-4-carboxamide  (cytosol)
   Genes: WP_064920699.1

6. 1-(5-phosphoribosyl)-5-[(5-phosphoribosylamino)methylideneamino)imidazole-4-carboxamide isomerase, EC 5.3.1.16
   1-(5-Phosphoribosyl)-5-[(5-phosphoribosylamino)methylideneamino]imidazole-4-carboxamide ⇌ 5-[(5-phospho-1-deoxyribulos-1-ylamino)methylideneamino]-1-(5-phosphoribosyl)imidazole-4-carboxamide  (cytosol)
   Genes: WP_064920729.1

7. Imidazole-glycerol-3-phosphate synthase, EC 4.1.3.-
   L-Glutamine + 5-[(5-phospho-1-deoxyribulos-1-ylamino)methylideneamino]-1-(5-phosphoribosyl)imidazole-4-carboxamide → 5-Amino-1-(5-Phospho-D-ribosyl)imidazole-4-carboxamide + D-erythro-1-(Imidazol-4-yl)glycerol 3-phosphate + L-Glutamate + H+  (cytosol)
   Genes: WP_064920700.1

8. Imidazoleglycerol-phosphate dehydratase, EC 4.2.1.19
   D-erythro-1-(Imidazol-4-yl)glycerol 3-phosphate → H2O + 3-(Imidazol-4-yl)-2-oxopropyl phosphate  (cytosol)
   Genes: WP_064920702.1

9. Histidinol-phosphate transaminase, EC 2.6.1.9
   L-Glutamate + 3-(Imidazol-4-yl)-2-oxopropyl phosphate → 2-Oxoglutarate + L-Histidinol phosphate  (cytosol)
   Genes: WP_064919910.1 or WP_064920703.1

10. Histidinol-phosphatase, EC 3.1.3.15
   H2O + L-Histidinol phosphate → L-Histidinol + Phosphate  (cytosol)
   Genes: WP_064921799.1 or WP_064922246.1

11. Histidinol dehydrogenase, EC 1.1.1.23
   H2O + L-Histidinol + 2 NAD+ → 3 H+ + L-Histidine + 2 NADH  (cytosol)
   Genes: WP_064920704.1

Subsystem: Histidine metabolism